Protein modification > phosphorylation > CAMK protein kinase superfamily > protein kinase (CCaMK)
Oryza sativa ssp. indica, MapMan bin assignment (PLAZA 5.0)

Identifier: 18.4.5.8
Parent bin: Protein modification > phosphorylation > CAMK protein kinase superfamily

Genes assigned to this bin (1):
- OsR498G0511082800.01
